# Steroid degradation - Mycolicibacterium hassiacum
KEGG pathway mhas00984
Organism: Mycolicibacterium hassiacum (Prokaryotes > Bacteria > Actinomycetota > Mycolicibacterium)
The steps and any description are KEGG's general ones. This genome's genes are matched to them by orthology.
Class: Metabolism > Xenobiotics biodegradation and metabolism

Reactions
* Cholesterol => Cholest-4-en-3-one. Cholesterol + Oxygen <=> Cholest-4-en-3-one + Hydrogen peroxide (R01459, EC 1.1.3.6). Catalysed by cholesterol oxidase: choD (MHAS_00386).
* Cholest-4-en-3-one => Delta4-Dafachronic acid. Cholest-4-en-3-one + 6 Reduced ferredoxin + 6 H+ + 3 Oxygen <=> Delta4-Dafachronic acid + 6 Oxidized ferredoxin + 4 H2O (R11357, EC 1.14.15.29). Catalysed by cholest-4-en-3-one 26-monooxygenase: MHAS_01888, MHAS_03637, MHAS_03739.
* Androstenedione => Androsta-1,4-diene-3,17-dione. Androstenedione + Acceptor <=> Androsta-1,4-diene-3,17-dione + Reduced acceptor (R09884, EC 1.3.99.4). Catalysed by 3-oxosteroid 1-dehydrogenase: kstD_1 (MHAS_00710), kstD_2 (MHAS_02480), kstD_3 (MHAS_02630), kstD_4 (MHAS_03730).
* Androsta-1,4-diene-3,17-dione => 9alpha-Hydroxyandrosta-1,4-diene-3,17-dione. Androsta-1,4-diene-3,17-dione + 2 Reduced ferredoxin + 2 H+ + Oxygen <=> 9alpha-Hydroxyandrosta-1,4-diene-3,17-dione + 2 Oxidized ferredoxin + H2O (R09860, EC 1.14.15.30). Catalysed by 3-ketosteroid 9alpha-monooxygenase subunit A: kshA_4 (MHAS_02479), kshA_8 (MHAS_03697), kshA_9 (MHAS_03711); 3-ketosteroid 9alpha-monooxygenase subunit B: kshB (MHAS_02573), hmp (MHAS_03780).
* 3-Hydroxy-9,10-secoandrosta-1,3,5(10)-triene-9,17-dione => 3,4-Dihydroxy-9,10-secoandrosta-1,3,5(10)-triene-9,17-dione. 3-Hydroxy-9,10-secoandrosta-1,3,5(10)-triene-9,17-dione + Reduced FMN + Oxygen <=> 3,4-Dihydroxy-9,10-secoandrosta-1,3,5(10)-triene-9,17-dione + FMN + H2O (R09819, EC 1.14.14.12). Catalysed by 3-hydroxy-9,10-secoandrosta-1,3,5(10)-triene-9,17-dione monooxygenase: hsaA_1 (MHAS_00635), hsaA_2 (MHAS_02456), hsaA_3 (MHAS_03779); 3-hydroxy-9,10-secoandrosta-1,3,5(10)-triene-9,17-dione monooxygenase reductase component: hsaB_1 (MHAS_03776).
* 3,4-Dihydroxy-9,10-secoandrosta-1,3,5(10)-triene-9,17-dione => 3-Hydroxy-5,9,17-trioxo-4,5:9,10-disecoandrosta-1(10),2-dien-4-oate. 3,4-Dihydroxy-9,10-secoandrosta-1,3,5(10)-triene-9,17-dione + Oxygen <=> 3-Hydroxy-5,9,17-trioxo-4,5:9,10-disecoandrosta-1(10),2-dien-4-oate (R04597, EC 1.13.11.25). Catalysed by 3,4-dihydroxy-9,10-secoandrosta-1,3,5(10)-triene-9,17-dione 4,5-dioxygenase: hsaC_1 (MHAS_02457), hsaC_2 (MHAS_03777).
* 3-Hydroxy-5,9,17-trioxo-4,5:9,10-disecoandrosta-1(10),2-dien-4-oate => 3-[(3aS,4S,7aS)-7a-Methyl-1,5-dioxo-octahydro-1H-inden-4-yl]propanoate. 3-Hydroxy-5,9,17-trioxo-4,5:9,10-disecoandrosta-1(10),2-dien-4-oate + H2O <=> 3-[(3aS,4S,7aS)-7a-Methyl-1,5-dioxo-octahydro-1H-inden-4-yl]propanoate + (2Z,4Z)-2-Hydroxyhexa-2,4-dienoate (R09883, EC 3.7.1.17). Catalysed by 4,5:9,10-diseco-3-hydroxy-5,9,17-trioxoandrosta-1(10),2-diene-4-oate hydrolase: hsaD_5 (MHAS_03778).
* 3-[(3aS,4S,7aS)-7a-Methyl-1,5-dioxo-octahydro-1H-inden-4-yl]propanoate => 3-[(3aS,4S,7aS)-7a-Methyl-1,5-dioxo-octahydro-1H-inden-4-yl]propanoyl-CoA. ATP + 3-[(3aS,4S,7aS)-7a-Methyl-1,5-dioxo-octahydro-1H-inden-4-yl]propanoate + CoA <=> AMP + Diphosphate + 3-[(3aS,4S,7aS)-7a-Methyl-1,5-dioxo-octahydro-1H-inden-4-yl]propanoyl-CoA (R10769, EC 6.2.1.41). Catalysed by HIP---CoA ligase: fadD3_4 (MHAS_01072), fadD3_6 (MHAS_03765).
* 3-[(3aS,4S,7aS)-7a-Methyl-1,5-dioxo-octahydro-1H-inden-4-yl]propanoyl-CoA <=> 3-[(3aS,4S,5R,7aS)-5-Hydroxy-7a-methyl-1-oxooctahydro-1H-inden-4-yl]propanoyl-CoA (R13475, EC 1.1.-.-). Catalysed by hydroxylacyl dehydrogenase: fabG2_7 (MHAS_03763).
* 3-[(3aS,4S,5R,7aS)-5-Hydroxy-7a-methyl-1-oxooctahydro-1H-inden-4-yl]propanoyl-CoA => (2E)-3-[(3aS,4S,5R,7aS)-5-Hydroxy-7a-methyl-1-oxooctahydro-1H-inden-4-yl]prop-2-enoyl-CoA. 3-[(3aS,4S,5R,7aS)-5-Hydroxy-7a-methyl-1-oxooctahydro-1H-inden-4-yl]propanoyl-CoA + Acceptor <=> (2E)-3-[(3aS,4S,5R,7aS)-5-Hydroxy-7a-methyl-1-oxooctahydro-1H-inden-4-yl]prop-2-enoyl-CoA + Reduced acceptor (R13476, EC 1.3.99.-). Catalysed by 5OH-HIP-CoA dehydrogenase: MHAS_03768; 5OH-HIP-CoA dehydrogenase: MHAS_03764.
* (2E)-3-[(3aS,4S,5R,7aS)-5-Hydroxy-7a-methyl-1-oxooctahydro-1H-inden-4-yl]prop-2-enoyl-CoA => 3-[(3aS,4S,5R,7aS)-5-Hydroxy-7a-methyl-1-oxooctahydro-1H-inden-4-yl]-3-hydroxypropanoyl-CoA. (2E)-3-[(3aS,4S,5R,7aS)-5-Hydroxy-7a-methyl-1-oxooctahydro-1H-inden-4-yl]prop-2-enoyl-CoA + H2O <=> 3-[(3aS,4S,5R,7aS)-5-Hydroxy-7a-methyl-1-oxooctahydro-1H-inden-4-yl]-3-hydroxypropanoyl-CoA (R13477, EC 4.2.1.-). Catalysed by enoyl-CoA hydratase: MHAS_00802.
* 3-[(3aS,4S,5R,7aS)-5-Hydroxy-7a-methyl-1-oxooctahydro-1H-inden-4-yl]-3-hydroxypropanoyl-CoA <=> 3-[(3aS,4S,5R,7aS)-5-Hydroxy-7a-methyl-1-oxooctahydro-1H-inden-4-yl]-3-oxopropanoyl-CoA (R13478). Catalysed by 3-hydroxyl acyl-CoA dehydrogenase: MHAS_03106, MHAS_03744.
* 3-[(3aS,4S,5R,7aS)-5-Hydroxy-7a-methyl-1-oxooctahydro-1H-inden-4-yl]-3-oxopropanoyl-CoA => Acetyl-CoA + (3aS,4S,5R,7aS)-5-Hydroxy-7a-methyl-1-oxooctahydro-1H-indene-4-carboxyl-CoA. 3-[(3aS,4S,5R,7aS)-5-Hydroxy-7a-methyl-1-oxooctahydro-1H-inden-4-yl]-3-oxopropanoyl-CoA + CoA <=> (3aS,4S,5R,7aS)-5-Hydroxy-7a-methyl-1-oxooctahydro-1H-indene-4-carboxyl-CoA + Acetyl-CoA (R13479, EC 2.3.1.16). Catalysed by acetyl-CoA acyltransferase: fadA_4 (MHAS_02593), fadA_5 (MHAS_02939), fadA_7 (MHAS_02983), pcaF_2 (MHAS_03264), fadA5_1 (MHAS_03740), pcaF_3 (MHAS_03761), fadA5_2 (MHAS_04050).
* (3aS,4S,5R,7aS)-5-Hydroxy-7a-methyl-1-oxooctahydro-1H-indene-4-carboxyl-CoA <=> (7aS)-7a-Methyl-1,5-dioxo-2,3,5,6,7,7a-hexahydro-1H-indene-4-carboxyl-CoA (R13480). Catalysed by hydroxylacyl dehydrogenase: fabG2_7; acyl-CoA dehydrogenase: MHAS_03749.
* (7aS)-7a-Methyl-1,5-dioxo-2,3,5,6,7,7a-hexahydro-1H-indene-4-carboxyl-CoA => (3R)-2-(2-carboxyethyl)-3-methyl-6-oxocyclohex-1-ene-1-carboxyl-CoA. (7aS)-7a-Methyl-1,5-dioxo-2,3,5,6,7,7a-hexahydro-1H-indene-4-carboxyl-CoA + H2O <=> (3R)-2-(2-carboxyethyl)-3-methyl-6-oxocyclohex-1-ene-1-carboxyl-CoA (R13481, EC 4.1.-.-). Catalysed by HIEC-CoA hydrolase: echA8_13 (MHAS_03746).
* (3R)-2-(2-carboxyethyl)-3-methyl-6-oxocyclohex-1-ene-1-carboxyl-CoA => 9-Carboxy-6-methyl-3,7-dioxononanoyl-CoA. (3R)-2-(2-carboxyethyl)-3-methyl-6-oxocyclohex-1-ene-1-carboxyl-CoA + H2O <=> 9-Carboxy-6-methyl-3,7-dioxononanoyl-CoA (R13482, EC 4.1.-.-). Catalysed by COCHEA-CoA hydrolase alpha subunit: MHAS_03747; COCHEA-CoA hydrolase beta subunit: MHAS_03748.
* 9-Carboxy-6-methyl-3,7-dioxononanoyl-CoA => Acetyl-CoA + 7-Carboxy-4-methyl-5-oxoheptanoyl-CoA. 9-Carboxy-6-methyl-3,7-dioxononanoyl-CoA + CoA <=> 7-Carboxy-4-methyl-5-oxoheptanoyl-CoA + Acetyl-CoA (R13483, EC 2.3.1.16). Catalysed by acetyl-CoA acyltransferase: fadA_4, fadA_5, fadA_7, pcaF_2, fadA5_1, pcaF_3, fadA5_2.
* 7-Carboxy-4-methyl-5-oxoheptanoyl-CoA => (2E)-7-Carboxy-4-methyl-5-oxohept-2-enoyl-CoA. 7-Carboxy-4-methyl-5-oxoheptanoyl-CoA + Acceptor <=> (2E)-7-Carboxy-4-methyl-5-oxohept-2-enoyl-CoA + Reduced acceptor (R13484, EC 1.3.99.-). Catalysed by acyl-CoA dehydrogenase: MHAS_03766; acyl-CoA dehydrogenase: carC_6 (MHAS_03767).
* (2E)-7-Carboxy-4-methyl-5-oxohept-2-enoyl-CoA => 7-Carboxy-3-hydroxy-4-methyl-5-oxoheptanoyl-CoA. (2E)-7-Carboxy-4-methyl-5-oxohept-2-enoyl-CoA + H2O <=> 7-Carboxy-3-hydroxy-4-methyl-5-oxoheptanoyl-CoA (R13485, EC 4.2.1.-). Catalysed by enoyl-CoA hydratase: MHAS_00282, MHAS_00759, MHAS_02606, MHAS_03675.
* Delta4-Dafachronic acid => (25S)-3-Oxocholest-4-en-26-oyl-CoA. ATP + Delta4-Dafachronic acid + CoA <=> AMP + Diphosphate + (25S)-3-Oxocholest-4-en-26-oyl-CoA (R10770, EC 6.2.1.42). Catalysed by 3-oxocholest-4-en-26-oate---CoA ligase: MHAS_00825, MHAS_00842, MHAS_03700.
* (25S)-3-Oxocholest-4-en-26-oyl-CoA => 3-Oxocholest-4,24-dien-26-oyl-CoA. (25S)-3-Oxocholest-4-en-26-oyl-CoA + Acceptor <=> 3-Oxocholest-4,24-dien-26-oyl-CoA + Reduced acceptor (R13463, EC 1.3.99.-). Catalysed by 3-oxocholest-4-en-26-oyl-CoA dehydrogenase alpha subunit: MHAS_00721, MHAS_03691; 3-oxocholest-4-en-26-oyl-CoA dehydrogenase beta subunit: MHAS_00718, MHAS_03692.
* Cholest-4-en-3-one => (25R)-3-Oxocholest-4-en-26-oate. Cholest-4-en-3-one + 6 Reduced [2Fe-2S] ferredoxin + 3 Oxygen <=> (25R)-3-Oxocholest-4-en-26-oate + 6 Oxidized [2Fe-2S] ferredoxin + 4 H2O (R11361, EC 1.14.15.28). Catalysed by cholest-4-en-3-one 26-monooxygenase: MHAS_03703.
* (25R)-3-Oxocholest-4-en-26-oate => (25R)-3-Oxocholest-4-en-26-oyl-CoA. (25R)-3-Oxocholest-4-en-26-oate + ATP + CoA <=> (25R)-3-Oxocholest-4-en-26-oyl-CoA + AMP + Diphosphate (R13461, EC 6.2.1.42). Catalysed by 3-oxocholest-4-en-26-oate---CoA ligase: MHAS_00825, MHAS_00842, MHAS_03700.
* (25R)-3-Oxocholest-4-en-26-oyl-CoA <=> (25S)-3-Oxocholest-4-en-26-oyl-CoA (R13462, EC 5.1.99.4). Catalysed by alpha-methylacyl-CoA racemase: uctC_1 (MHAS_02928), smtB_3 (MHAS_03151), uctC_3 (MHAS_03563).
* Cholesterol => Cholest-4-en-3-one. Cholesterol + NAD+ <=> Cholest-4-en-3-one + NADH + H+ (R09920, EC 1.1.1.145, 5.3.3.1). Catalysed by 3beta-hydroxy-Delta5-steroid dehydrogenase / steroid Delta-isomerase: MHAS_03213.
* 5alpha-Androstane-3,17-dione => Androstenedione. 5alpha-Androstane-3,17-dione + Acceptor <=> Androstenedione + Reduced acceptor (R01834, EC 1.3.99.5). Catalysed by 3-oxo-5alpha-steroid 4-dehydrogenase: MHAS_02476.
* 5-Androstene-3,17-dione <=> Androstenedione (R09955, EC 5.3.3.1). Catalysed by steroid Delta-isomerase: ksi (MHAS_03236), MHAS_03651.
* 3,24-Dioxocholest-4-en-26-oyl-CoA => Propanoyl-CoA + 3-Oxochol-4-en-24-oyl-CoA. 3,24-Dioxocholest-4-en-26-oyl-CoA + CoA <=> 3-Oxochol-4-en-24-oyl-CoA + Propanoyl-CoA (R13467, EC 2.3.1.16). Catalysed by acetyl-CoA acyltransferase: fadA_4, fadA_5, fadA_7, pcaF_2, fadA5_1, pcaF_3, fadA5_2.
* 3-Oxochol-4-en-24-oyl-CoA => 3-Oxochol-4,22-dien-24-oyl-CoA. 3-Oxochol-4-en-24-oyl-CoA + Acceptor <=> 3-Oxochol-4,22-dien-24-oyl-CoA + Reduced acceptor (R13468, EC 1.3.99.-). Catalysed by 3-oxochol-4-en-24-oyl-CoA dehydrogenase: MHAS_03782.
* 3-Oxochol-4,22-dien-24-oyl-CoA => (22S)-Hydroxy-3-oxochol-4-en-24-oyl-CoA. 3-Oxochol-4,22-dien-24-oyl-CoA + H2O <=> (22S)-Hydroxy-3-oxochol-4-en-24-oyl-CoA (R13469). Catalysed by 3-oxochol-4,22-dien-24-oyl-CoA hydratase (S-form): MHAS_03731.
* (22S)-Hydroxy-3-oxochol-4-en-24-oyl-CoA => 3,22-Dioxochol-4-en-24-oyl-CoA. (22S)-Hydroxy-3-oxochol-4-en-24-oyl-CoA + NAD+ <=> 3,22-Dioxochol-4-en-24-oyl-CoA + NADH + H+ (R13470, EC 1.1.1.-). Catalysed by (22S)-hydroxy-3-oxochol-4-en-24-oyl-CoA dehydrogenase: MHAS_03689.
* 3,22-Dioxochol-4-en-24-oyl-CoA => Acetyl-CoA + 3-Oxopregnene-20-carboxyl-CoA. 3,22-Dioxochol-4-en-24-oyl-CoA + CoA <=> 3-Oxopregnene-20-carboxyl-CoA + Acetyl-CoA (R13471, EC 2.3.1.16). Catalysed by acetyl-CoA acyltransferase: fadA_4, fadA_5, fadA_7, pcaF_2, fadA5_1, pcaF_3, fadA5_2.
* 3-Oxopregnene-20-carboxyl-CoA => 3-Oxo-4,17-pregnadiene-20-carboxyl-CoA. 3-Oxopregnene-20-carboxyl-CoA + Acceptor <=> 3-Oxo-4,17-pregnadiene-20-carboxyl-CoA + Reduced acceptor (R13472). Catalysed by 3-oxo-4-pregnene-20-carboxyl-CoA dehydrogenase alpha subunit: MHAS_03738; 3-oxo-4-pregnene-20-carboxyl-CoA dehydrogenase beta subunit: MHAS_03737.
* 3-Oxo-4,17-pregnadiene-20-carboxyl-CoA => 17-Hydroxy-3-oxo-4-pregnene-20-carboxyl-CoA. 3-Oxo-4,17-pregnadiene-20-carboxyl-CoA + H2O <=> 17-Hydroxy-3-oxo-4-pregnene-20-carboxyl-CoA (R13473, EC 4.2.1.-). Catalysed by 3-oxo-4,17-pregnadiene-20-carboxyl-CoA hydratase alpha subunit: MHAS_03736; 3-oxo-4,17-pregnadiene-20-carboxyl-CoA hydratase beta subunit: MHAS_03735.
* 17-Hydroxy-3-oxo-4-pregnene-20-carboxyl-CoA => Propanoyl-CoA + Androstenedione. 17-Hydroxy-3-oxo-4-pregnene-20-carboxyl-CoA <=> Androstenedione + Propanoyl-CoA (R13474, EC 4.1.3.-). Catalysed by 17-hydroxy-3-oxo-4-pregnene-20-carboxyl-CoA lyase: MHAS_03734.
